Malonyl-CoA biosynthesis in Cohnella endophytica

Class: Lipid metabolism. Proteins placed by automatic annotation (unreviewed entries).

Sub-pathway: malonyl-CoA from acetyl-CoA
Step 1 of 1: biotin carboxylase (EC 6.3.4.14). Genes: accC (D7Z26_04075, A0A494Y3D5)
  N(6)-biotinyl-L-lysyl-[protein] + hydrogencarbonate + ATP = N(6)-carboxybiotinyl-L-lysyl-[protein] + ADP + phosphate + H(+) [RHEA:13501]
Step 1 of 1: acetyl-CoA carboxytransferase (EC 2.1.3.15). Genes: accA (D7Z26_06870, A0A494XWH0), accD (D7Z26_06865, A0A494XWJ4)
  N(6)-carboxybiotinyl-L-lysyl-[protein] + acetyl-CoA = N(6)-biotinyl-L-lysyl-[protein] + malonyl-CoA [RHEA:54728]
